Pathway: Novobiocin biosynthesis - Microbacterium sediminis
KEGG pathway msed00401
Organism: Microbacterium sediminis (Prokaryotes > Bacteria > Actinomycetota > Microbacterium)
Derived from the reference map by orthology, which does not show that the pathway is active here.
Class: Metabolism > Biosynthesis of other secondary metabolites

[Reactions]
  L-Tyrosine <=> 3-(4-Hydroxyphenyl)pyruvate. L-Tyrosine + 2-Oxoglutarate <=> 3-(4-Hydroxyphenyl)pyruvate + L-Glutamate (R00734, EC 2.6.1.1, 2.6.1.9). Catalysed by aspartate aminotransferase: E3O41_10690; histidinol-phosphate aminotransferase: E3O41_01020, E3O41_09345.
  Prephenate => 3-(4-Hydroxyphenyl)pyruvate. Prephenate + NAD+ <=> 3-(4-Hydroxyphenyl)pyruvate + CO2 + NADH + H+ (R01728, EC 1.3.1.12). Catalysed by prephenate dehydrogenase: E3O41_09135.
